# Porphyrin metabolism - Leptospira borgpetersenii L550
KEGG pathway lbl00860
Organism: Leptospira borgpetersenii L550 (Prokaryotes > Bacteria > Spirochaetota > Leptospira)
Genes are placed on KEGG's reference pathway by orthology. The organism may not use every step.
Class: Metabolism > Metabolism of cofactors and vitamins

Porphyrins are a group of chemical compounds with the backbone ring structure consisting of four linked pyrrole units. Metal complexes of porphyrins, as well as those of corrinoids with the one-carbon shorter ring structure, play important biological roles. They include iron-containing heme, magnesium-containing chlorophyll, nickel-containing coenzyme F430 and cobalt-containing cobamide (such as vitamin B12 coenzyme) as shown in this map.

Cobalamin biosynthesis, cobyrinate a,c-diamide => cobalamin (module M00122, complete in this genome):
1) Cob(II)yrinate a,c diamide => Adenosyl cobyrinate a,c diamide. 2 ATP + 2 Cob(II)yrinate a,c diamide + [Reduced NADPH---hemoprotein reductase] <=> 2 Triphosphate + 2 Adenosyl cobyrinate a,c diamide + [Oxidized NADPH---hemoprotein reductase] (R12184, EC 2.5.1.17). Catalysed by cob(I)alamin adenosyltransferase: LBL_1485; cob(I)alamin adenosyltransferase: cobA_cobO (LBL_4202).
2) Adenosyl cobyrinate a,c diamide => Adenosyl cobyrinate hexaamide. Adenosyl cobyrinate a,c diamide + 4 L-Glutamine + 4 ATP + 4 H2O <=> Adenosyl cobyrinate hexaamide + 4 L-Glutamate + 4 Orthophosphate + 4 ADP (R05225, EC 6.3.5.10). Catalysed by adenosylcobyric acid synthase: cobQ (LBL_4206).
3) Adenosyl cobyrinate hexaamide => Adenosyl cobinamide. ATP + Adenosyl cobyrinate hexaamide + (R)-1-Aminopropan-2-ol <=> ADP + Orthophosphate + Adenosyl cobinamide (R07302, EC 6.3.1.10). Catalysed by adenosylcobinamide-phosphate synthase: cobD (LBL_4207).
4) Adenosyl cobinamide => Adenosyl cobinamide phosphate. Adenosyl cobinamide + ATP <=> Adenosyl cobinamide phosphate + ADP (R05221, EC 2.7.1.156). Catalysed by adenosylcobinamide kinase / adenosylcobinamide-phosphate guanylyltransferase: cobU (LBL_4205). Alternatively: Adenosyl cobinamide + GTP <=> Adenosyl cobinamide phosphate + GDP (R06558, EC 2.7.1.156). Catalysed by adenosylcobinamide kinase / adenosylcobinamide-phosphate guanylyltransferase: cobU.
- Alternative to steps 3-4: Adenosyl cobyrinate hexaamide => Adenosyl cobinamide phosphate. Adenosyl cobyrinate hexaamide + D-1-Aminopropan-2-ol O-phosphate + ATP <=> Adenosyl cobinamide phosphate + ADP + Orthophosphate (R06529, EC 6.3.1.10). Catalysed by adenosylcobinamide-phosphate synthase: cobD.
5) Adenosyl cobinamide phosphate => Adenosine-GDP-cobinamide. Adenosyl cobinamide phosphate + GTP <=> Adenosine-GDP-cobinamide + Diphosphate (R05222, EC 2.7.7.62). Catalysed by adenosylcobinamide kinase / adenosylcobinamide-phosphate guanylyltransferase: cobU.
6) New starting compound: Dimethylbenzimidazole => N1-(5-Phospho-alpha-D-ribosyl)-5,6-dimethylbenzimidazole. Nicotinate D-ribonucleotide + Dimethylbenzimidazole <=> Nicotinate + N1-(5-Phospho-alpha-D-ribosyl)-5,6-dimethylbenzimidazole + H+ (R04148, EC 2.4.2.21). Catalysed by nicotinate-nucleotide--dimethylbenzimidazole phosphoribosyltransferase: cobT (LBL_0245).
7) N1-(5-Phospho-alpha-D-ribosyl)-5,6-dimethylbenzimidazole => alpha-Ribazole. N1-(5-Phospho-alpha-D-ribosyl)-5,6-dimethylbenzimidazole + H2O <=> alpha-Ribazole + Orthophosphate (R04594, EC 3.1.3.73). Catalysed by alpha-ribazole phosphatase: gpmB (LBL_0243).
8) Adenosine-GDP-cobinamide + alpha-Ribazole => Cobamide coenzyme. Cobamide coenzyme + GMP <=> Adenosine-GDP-cobinamide + alpha-Ribazole (R05223, EC 2.7.8.26). Catalysed by adenosylcobinamide-GDP ribazoletransferase: cobS (LBL_0244).

Cobalamin biosynthesis, anaerobic, uroporphyrinogen III => sirohydrochlorin => cobyrinate a,c-diamide (module M00924, partly present):
1) Uroporphyrinogen III => Precorrin 2. 2 S-Adenosyl-L-methionine + Uroporphyrinogen III <=> 2 S-Adenosyl-L-homocysteine + Precorrin 2 (R03194, EC 2.1.1.107). Catalysed by uroporphyrin-III C-methyltransferase: LBL_0232.
2) Precorrin 2 => Sirohydrochlorin. Precorrin 2 + NAD+ <=> Sirohydrochlorin + NADH + H+ (R03947, EC 1.3.1.76). Catalysed by precorrin-2 dehydrogenase: cysG (LBL_0233).
3) Sirohydrochlorin => Cobalt-sirohydrochlorin. Sirohydrochlorin + Cobalt ion <=> Cobalt-sirohydrochlorin + 2 H+ (R05807, EC 4.99.1.3). Catalysed by sirohydrochlorin cobaltochelatase: LBL_4192.
4) Cobalt-sirohydrochlorin => Cobalt-factor III. Cobalt-sirohydrochlorin + S-Adenosyl-L-methionine <=> Cobalt-factor III + S-Adenosyl-L-homocysteine (R05808, EC 2.1.1.151). Catalysed by precorrin-2/cobalt-factor-2 C20-methyltransferase: cobF (LBL_4198).
5) Cobalt-factor III => Cobalt-precorrin 4. S-Adenosyl-L-methionine + Cobalt-factor III + Reduced acceptor <=> S-Adenosyl-L-homocysteine + Cobalt-precorrin 4 + Acceptor (R11580, EC 2.1.1.272). Catalysed by precorrin-3B C17-methyltransferase / cobalt-factor III methyltransferase: cobJ (LBL_4200).
6) Cobalt-precorrin 4 => Cobalt-precorrin 5A. Cobalt-precorrin 4 + S-Adenosyl-L-methionine <=> Cobalt-precorrin 5A + S-Adenosyl-L-homocysteine (R05810, EC 2.1.1.271). Catalysed by precorrin-4/cobalt-precorrin-4 C11-methyltransferase: cobM (LBL_4201).
7) Cobalt-precorrin 5A => Cobalt-precorrin 5B. Cobalt-precorrin 5A + H2O <=> Cobalt-precorrin 5B + Acetaldehyde (R07772, EC 3.7.1.12). Catalysed by cobalt-precorrin 5A hydrolase: cbiG (LBL_4199).
8) Cobalt-precorrin 5B => Cobalt-precorrin 6. Cobalt-precorrin 5B + S-Adenosyl-L-methionine <=> Cobalt-precorrin 6 + S-Adenosyl-L-homocysteine (R07773, EC 2.1.1.195). Catalysed by cobalt-precorrin-5B (C1)-methyltransferase: cbiD (LBL_4195).
9) Cobalt-precorrin 6 => Cobalt-dihydro-precorrin 6. Reaction R05812. No gene is listed for this step.
10) Cobalt-dihydro-precorrin 6 => Cobalt-precorrin 7. Cobalt-dihydro-precorrin 6 + S-Adenosyl-L-methionine <=> Cobalt-precorrin 7 + S-Adenosyl-L-homocysteine + CO2 (R07774, EC 2.1.1.196). Catalysed by precorrin-6B C5,15-methyltransferase / cobalt-precorrin-6B C5,C15-methyltransferase: cobL (LBL_4197).
11) Cobalt-precorrin 7 => Cobalt-precorrin 8. Cobalt-precorrin 7 + S-Adenosyl-L-methionine <=> Cobalt-precorrin 8 + S-Adenosyl-L-homocysteine (R07775, EC 2.1.1.289). Catalysed by precorrin-6B C5,15-methyltransferase / cobalt-precorrin-6B C5,C15-methyltransferase: cobL.
12) Cobalt-precorrin 8 <=> Cobyrinate (R05814, EC 5.4.99.60). Catalysed by precorrin-8X/cobalt-precorrin-8 methylmutase: cobH (LBL_4196).
13) Cobyrinate => Cob(II)yrinate a,c diamide. Cobyrinate + 2 L-Glutamine + 2 ATP + 2 H2O <=> Cob(II)yrinate a,c diamide + 2 L-Glutamate + 2 ADP + 2 Orthophosphate (R05815, EC 6.3.5.11). Catalysed by cobyrinic acid a,c-diamide synthase: cobB (LBL_4203).

Heme biosynthesis, plants and bacteria, glutamate => heme (module M00121, partly present):
1) L-Glutamate => L-Glutamyl-tRNA(Glu). Reaction R05578. No gene is listed for this step.
2) L-Glutamyl-tRNA(Glu) => (S)-4-Amino-5-oxopentanoate. L-Glutamyl-tRNA(Glu) + NADPH + H+ <=> (S)-4-Amino-5-oxopentanoate + tRNA(Glu) + NADP+ (R04109, EC 1.2.1.70). Catalysed by glutamyl-tRNA reductase: hemA (LBL_4008).
3) (S)-4-Amino-5-oxopentanoate => 5-Aminolevulinate. 5-Aminolevulinate <=> (S)-4-Amino-5-oxopentanoate (R02272, EC 5.4.3.8). Catalysed by glutamate-1-semialdehyde 2,1-aminomutase: hemL (LBL_4011).
4) 5-Aminolevulinate => Porphobilinogen. 2 5-Aminolevulinate <=> Porphobilinogen + 2 H2O (R00036, EC 4.2.1.24). Catalysed by porphobilinogen synthase: hemB (LBL_4010).
5) Porphobilinogen => Hydroxymethylbilane. 4 Porphobilinogen + H2O <=> Hydroxymethylbilane + 4 Ammonia (R00084, EC 2.5.1.61). Catalysed by hydroxymethylbilane synthase: hemCD (LBL_4009).
6) Hydroxymethylbilane => Uroporphyrinogen III. Reaction R03165. No gene is listed for this step.
7) Uroporphyrinogen III => Coproporphyrinogen III. Uroporphyrinogen III <=> Coproporphyrinogen III + 4 CO2 (R03197, EC 4.1.1.37). Catalysed by uroporphyrinogen decarboxylase: hemE (LBL_4014).
8) Coproporphyrinogen III => Protoporphyrinogen IX. Coproporphyrinogen III + 2 S-Adenosyl-L-methionine <=> Protoporphyrinogen IX + 2 CO2 + 2 L-Methionine + 2 5'-Deoxyadenosine (R06895, EC 1.3.98.3). Catalysed by oxygen-independent coproporphyrinogen III oxidase: hemN (LBL_4015).
9) Protoporphyrinogen IX => Protoporphyrin. Protoporphyrinogen IX + 3 Oxygen <=> Protoporphyrin + 3 Hydrogen peroxide (R03222, EC 1.3.3.4). Catalysed by protoporphyrinogen/coproporphyrinogen III oxidase: hemY (LBL_4017).
10) Protoporphyrin => Heme. Protoporphyrin + Fe2+ <=> Heme + 2 H+ (R00310, EC 4.98.1.1). Catalysed by protoporphyrin/coproporphyrin ferrochelatase: hemH (LBL_4018).

Heme biosynthesis, bacteria, glutamyl-tRNA => coproporphyrin III => heme (module M00926, partly present):
1) L-Glutamyl-tRNA(Glu) => (S)-4-Amino-5-oxopentanoate. Reaction R04109 (hemA), as in step 2 of module M00121.
2) (S)-4-Amino-5-oxopentanoate => 5-Aminolevulinate. Reaction R02272 (hemL), as in step 3 of module M00121.
3) 5-Aminolevulinate => Porphobilinogen. Reaction R00036 (hemB), as in step 4 of module M00121.
4) Porphobilinogen => Hydroxymethylbilane. Reaction R00084 (hemCD), as in step 5 of module M00121.
5) Hydroxymethylbilane => Uroporphyrinogen III. Reaction R03165. No gene is listed for this step.
6) Uroporphyrinogen III => Coproporphyrinogen III. Reaction R03197 (hemE), as in step 7 of module M00121.
7) Coproporphyrinogen III => Coproporphyrin III. Coproporphyrinogen III + 3 Oxygen <=> Coproporphyrin III + 3 Hydrogen peroxide (R04178, EC 1.3.3.15). Catalysed by protoporphyrinogen/coproporphyrinogen III oxidase: hemY.
8) Coproporphyrin III => Fe-coproporphyrin III. Fe-coproporphyrin III + 2 H+ <=> Coproporphyrin III + Fe2+ (R11329, EC 4.99.1.9). Catalysed by protoporphyrin/coproporphyrin ferrochelatase: hemH.
9) Fe-coproporphyrin III => Heme. Reaction R11522. No gene is listed for this step.

Cobalamin biosynthesis, aerobic, uroporphyrinogen III => precorrin 2 => cobyrinate a,c-diamide (module M00925, partly present):
1) Uroporphyrinogen III => Precorrin 2. Reaction R03194 (LBL_0232), as in step 1 of module M00924.
2) Precorrin 2 => Precorrin 3A. S-Adenosyl-L-methionine + Precorrin 2 <=> S-Adenosyl-L-homocysteine + Precorrin 3A + H+ (R03948, EC 2.1.1.130). Catalysed by precorrin-2/cobalt-factor-2 C20-methyltransferase: cobF.
3) Precorrin 3A => Precorrin 3B. Reaction R05217. No gene is listed for this step.
4) Precorrin 3B => Precorrin 4. S-Adenosyl-L-methionine + Precorrin 3B <=> S-Adenosyl-L-homocysteine + Precorrin 4 (R05180, EC 2.1.1.131). Catalysed by precorrin-3B C17-methyltransferase / cobalt-factor III methyltransferase: cobJ.
5) Precorrin 4 => Precorrin 5. S-Adenosyl-L-methionine + Precorrin 4 <=> S-Adenosyl-L-homocysteine + Precorrin 5 (R05181, EC 2.1.1.133). Catalysed by precorrin-4/cobalt-precorrin-4 C11-methyltransferase: cobM.
6) Precorrin 5 => Precorrin 6X. Reaction R05219. No gene is listed for this step.
7) Precorrin 6X => Precorrin 6Y. Reaction R05150. No gene is listed for this step.
8) Precorrin 6Y => Precorrin 8X. 2 S-Adenosyl-L-methionine + Precorrin 6Y <=> 2 S-Adenosyl-L-homocysteine + Precorrin 8X + CO2 (R05149, EC 2.1.1.132). Catalysed by precorrin-6B C5,15-methyltransferase / cobalt-precorrin-6B C5,C15-methyltransferase: cobL.
9) Precorrin 8X <=> Hydrogenobyrinate (R05177, EC 5.4.99.61). Catalysed by precorrin-8X/cobalt-precorrin-8 methylmutase: cobH.
10) Hydrogenobyrinate => Hydrogenobyrinate a,c diamide. Hydrogenobyrinate + 2 L-Glutamine + 2 ATP + 2 H2O <=> Hydrogenobyrinate a,c diamide + 2 Orthophosphate + 2 L-Glutamate + 2 ADP (R05224, EC 6.3.5.9). Catalysed by cobyrinic acid a,c-diamide synthase: cobB.
11) Hydrogenobyrinate a,c diamide => Cob(II)yrinate a,c diamide. Reaction R05227. No gene is listed for this step.

Further reactions:
- Cob(I)yrinate a,c diamide => Adenosyl cobyrinate a,c diamide. Cob(I)yrinate a,c diamide + ATP <=> Adenosyl cobyrinate a,c diamide + Triphosphate (R05220, EC 2.5.1.17). Catalysed by cob(I)alamin adenosyltransferase: LBL_1485; cob(I)alamin adenosyltransferase: cobA_cobO.
- Uroporphyrinogen I => Coproporphyrinogen I. Uroporphyrinogen I <=> Coproporphyrinogen I + 4 CO2 (R04972, EC 4.1.1.37). Catalysed by uroporphyrinogen decarboxylase: hemE.
- Fe2+ => Fe3+. Oxygen + 4 Fe2+ + 4 H+ <=> 4 Fe3+ + 2 H2O (R00078, EC 1.16.3.1). Catalysed by bacterioferritin: bfr (LBL_2015).
- Heme => Heme O. Heme + H2O + trans,trans-Farnesyl diphosphate <=> Heme O + Diphosphate (R07411, EC 2.5.1.141). Catalysed by heme o synthase: cyoE (LBL_0272).
- Heme O => Heme A. Heme O + H2O + 2 Acceptor <=> Heme A + 2 Reduced acceptor (R07412, EC 1.17.99.9). Catalysed by heme a synthase: ctaA (LBL_0273).
- Heme => Biliverdin + Fe2+. Heme + 6 Reduced ferredoxin + 3 Oxygen + 6 H+ <=> Biliverdin + Fe2+ + CO + 6 Oxidized ferredoxin + 3 H2O (R11579, EC 1.14.15.20). Catalysed by heme oxygenase (biliverdin-producing, ferredoxin): LBL_4180.
- Cob(I)alamin => Cobamide coenzyme. ATP + Cob(I)alamin <=> Triphosphate + Cobamide coenzyme (R01492, EC 2.5.1.17). Catalysed by cob(I)alamin adenosyltransferase: LBL_1485; cob(I)alamin adenosyltransferase: cobA_cobO.
- Cobinamide => Adenosyl cobinamide. ATP + Cobinamide <=> Triphosphate + Adenosyl cobinamide (R07268, EC 2.5.1.17). Catalysed by cob(I)alamin adenosyltransferase: LBL_1485; cob(I)alamin adenosyltransferase: cobA_cobO.

Modules complete in this genome:
- Cobalamin biosynthesis, cobyrinate a,c-diamide => cobalamin (M00122)
